Organism: Methanococcoides burtonii DSM 6242, genome GCF_000013725.1 (Euryarchaeota); 6 of 11 orthologous groups of one pathway present.

- ThiC, 4-amino-2-methyl-5-hydroxymethylpyrimidine (HMP) synthase ThiC (COG0422; EC 4.1.99.17): MBUR_RS03600 (WP_011498826.1, 429 aa), MBUR_RS07700 (WP_011499545.1, 427 aa), MBUR_RS09570 (WP_011499874.1, 415 aa)
  5-amino-1-(5-phospho-beta-D-ribosyl)imidazole + S-adenosyl-L-methionine = 4-amino-2-methyl-5-(phosphooxymethyl)pyrimidine + CO + 5'-deoxyadenosine + formate + L-methionine + 3 H(+)
- ThiD, Hydroxymethylpyrimidine/phosphomethylpyrimidine kinase (COG0351; EC 2.7.1.49;EC 2.7.4.7): MBUR_RS11265 (WP_011500183.1, 456 aa)
  4-amino-5-hydroxymethyl-2-methylpyrimidine + ATP = 4-amino-2-methyl-5-(phosphooxymethyl)pyrimidine + ADP + H(+); 4-amino-2-methyl-5-(phosphooxymethyl)pyrimidine + ATP = 4-amino-2-methyl-5-(diphosphooxymethyl)pyrimidine + ADP
- ThiS, Sulfur carrier protein ThiS (COG2104): MBUR_RS01915 (WP_011498534.1, 70 aa)
- ThiH, 2-iminoacetate synthase ThiH (COG1060; EC 4.1.99.19): MBUR_RS06690 (WP_011499365.1, 330 aa), MBUR_RS06695 (WP_011499366.1, 356 aa), MBUR_RS06700 (WP_011499367.1, 356 aa)
  L-tyrosine + S-adenosyl-L-methionine + NADPH = 2-iminoacetate + 4-methylphenol + 5'-deoxyadenosine + L-methionine + NADP(+)
- ThiL, Thiamine monophosphate kinase (COG0611; EC 2.7.4.16): MBUR_RS11005 (WP_011500140.1, 331 aa)
  thiamine phosphate + ATP = thiamine diphosphate + ADP
- ThiR, Thiamin biosynthesis enzyme, contains thiamin monophosphate synthase domain (COG1992): MBUR_RS11265 (WP_011500183.1, 456 aa)
Not found in this genome: ThiE (COG0352), ThiI (COG0301), ThiG (COG2022), ThiM (COG2145), ThiN (COG1564)

Pathway or system: Thiamine biosynthesis.
